Nitrogen metabolism - Photorhabdus luminescens
KEGG pathway plui00910
Organism: Photorhabdus luminescens (Prokaryotes > Bacteria > Enterobacteria > Photorhabdus)
The steps and any description are KEGG's general ones. This genome's genes are matched to them by orthology.
Class: Metabolism > Energy metabolism

The biological process of the nitrogen cycle is a complex interplay among many microorganisms catalyzing different reactions, where nitrogen is found in various oxidation states ranging from +5 in nitrate to -3 in ammonia. The core nitrogen cycle involves four reduction pathways and two oxidation pathways. Nitrogen fixation is the process of reducing atmospheric molecular nitrogen to ammonia, a biologically useful reduced form incorporated into amino acids and other vital compounds. The ability of fixing atmospheric nitrogen by the nitrogenase enzyme complex is present in restricted prokaryotes (diazotrophs). The other reduction pathways are assimilatory nitrate reduction and dissimilatory nitrate reduction both for conversion to ammonia, and denitrification. Denitrification is a respiration in which nitrate or nitrite is reduced as a terminal electron acceptor under low oxygen or anoxic conditions, producing gaseous nitrogen compounds (N2, NO and N2O) to the atmosphere. The two oxidation pathways are nitrification and anaerobic ammonium oxidation (anammox). Nitrification is the oxidation of ammonia (NH3) with oxygen into nitrite followed by the oxidation of nitrite into nitrate. The first step is performed by ammonia-oxidizing microorganisms (e.g., Nitrosomonas and Nitrosococcus) and the second step by nitrite-oxidizing microorganisms (e.g., Nitrobacter). Anammox is a biochemical process of oxidizing ammonium (NH4+) into dinitrogen gas (N2) using nitrite as an electron acceptor. It occurs in the anammoxosome, a membrane bound compartment inside the cytoplasm, of anammox bacteria (e.g., Planctomycetes).

Reactions
- Ammonia => L-Glutamine. ATP + L-Glutamate + Ammonia <=> ADP + Orthophosphate + L-Glutamine (R00253, EC 6.3.1.2). Catalysed by glutamine synthetase: glnA (CE143_01015).
- L-Glutamate <=> Ammonia. L-Glutamate + NADP+ + H2O <=> 2-Oxoglutarate + Ammonia + NADPH + H+ (R00248, EC 1.4.1.13, 1.4.1.4). Catalysed by glutamate dehydrogenase (NADP+): CE143_00600; glutamate synthase (NADPH) large chain: CE143_20525; glutamate synthase (NADPH) small chain: CE143_20530.
- L-Glutamine => L-Glutamate. 2 L-Glutamate + NADP+ <=> L-Glutamine + 2-Oxoglutarate + NADPH + H+ (R00114, EC 1.4.1.13). Catalysed by glutamate synthase (NADPH) large chain: CE143_20525; glutamate synthase (NADPH) small chain: CE143_20530.
- CO2 => HCO3-. HCO3- + H+ <=> CO2 + H2O (R10092, EC 4.2.1.1). Catalysed by carbonic anhydrase: CE143_04620, CE143_11510, CE143_00540.
- HCO3- + Cyanate => Carbamate. Cyanate + H+ + HCO3- <=> CO2 + Carbamate (R03546, EC 4.2.1.104). Catalysed by cyanate lyase: cynS (CE143_00545).
- Formamide => Ammonia + Formate. Formamide + H2O <=> Formate + Ammonia (R00524, EC 3.5.1.49). Catalysed by formamidase: amiF (CE143_16615).
- Nitrile => Ammonia. Nitrile + 2 H2O <=> Carboxylate + Ammonia (R00540, EC 3.5.5.1). Catalysed by nitrilase: CE143_06145, CE143_11505, CE143_12325.

Compounds on the reference map, across all species
Oxygen; CO2; Ammonia; L-Glutamate; Formate; L-Glutamine; Nitrite; Carbamoyl phosphate; Hydroxylamine; Nitrate; HCO3-; Formamide; Nitric oxide; Nitrogen; Nitrile; Nitrous oxide; Cyanate; Carbamate; Hydrazine; Nitroalkane

Related pathways
- Arginine biosynthesis; Alanine, aspartate and glutamate metabolism; Cyanoamino acid metabolism; Glyoxylate and dicarboxylate metabolism; Methane metabolism; Other carbon fixation pathways
